Organism: Phyllostachys edulis
Source: MapMan bin assignment (PLAZA 5.0)

Receptor complex (26):
PH02Gene33942, PH02Gene36876, PH02Gene12910, PH02Gene23672, PH02Gene24988, PH02Gene31627, PH02Gene32060, PH02Gene12906, PH02Gene19266, PH02Gene43060, PH02Gene05038, PH02Gene12271, PH02Gene00822, PH02Gene18379, PH02Gene34265, PH02Gene41124, PH02Gene21453, PH02Gene21628, PH02Gene43196, PH02Gene08597, PH02Gene38033, PH02Gene03006, PH02Gene06043, PH02Gene00273, PH02Gene42834,
PH02Gene02205

Protein phosphatase (6):
PH02Gene07577, PH02Gene17388, PH02Gene21499, PH02Gene33039, PH02Gene40495, PH02Gene42056

Protein kinase (7):
PH02Gene20696, PH02Gene26561, PH02Gene26817, PH02Gene30030, PH02Gene32438, PH02Gene35463, PH02Gene47673

Transcription factor (8):
PH02Gene48563, PH02Gene50015, PH02Gene32452, PH02Gene17901, PH02Gene20679, PH02Gene13331, PH02Gene42049, PH02Gene31946

Scaffold protein (8):
PH02Gene47917, PH02Gene39917, PH02Gene13567, PH02Gene16842, PH02Gene06352, PH02Gene41477, PH02Gene16843, PH02Gene21834

MapMan bin: Phytohormone action > brassinosteroid > perception and signal transduction
Identifier: 11.3.2
Parent bin: Phytohormone action > brassinosteroid
Child terms with annotated genes: Phytohormone action > brassinosteroid > perception and signal transduction > receptor complex (26); Phytohormone action > brassinosteroid > perception and signal transduction > protein phosphatase (BSU/BSL) (6); Phytohormone action > brassinosteroid > perception and signal transduction > protein kinase (BIN2) (7); Phytohormone action > brassinosteroid > perception and signal transduction > transcription factor (BES/BZR) (8); Phytohormone action > brassinosteroid > perception and signal transduction > scaffold protein (TTL) (8)
